Protoheme biosynthesis in Acer yangbiense

Class: Porphyrin-containing compound metabolism. Proteins placed by automatic annotation (unreviewed entries).

Sub-pathway: protoheme from protoporphyrin-IX
Step 1 of 1: protoporphyrin ferrochelatase (EC 4.98.1.1). Genes: EZV62_018991 (A0A5C7HB22), EZV62_014803 (A0A5C7HTI5), EZV62_007625 (A0A5C7IAI9), EZV62_007778 (A0A5C7IAQ0)
  heme b + 2 H(+) = protoporphyrin IX + Fe(2+) [RHEA:22584]
